# Methane metabolism - Kitasatospora cathayae
KEGG pathway kch00680
Organism: Kitasatospora cathayae (Prokaryotes > Bacteria > Actinomycetota > Kitasatospora)
Derived from the reference map by orthology, which does not show that the pathway is active here.
Only part of this genome's gene assignments is listed here.
Class: Metabolism > Energy metabolism

Methane is metabolized principally by methanotrophs and methanogens in the global carbon cycle. Methanotrophs consume methane as the only source of carbon, while methanogens produce methane as a metabolic byproduct. Methylotrophs, which are microorganisms that can obtain energy for growth by oxidizing one-carbon compounds, such as methanol and methane, are situated between methanotrophs and methanogens. Methanogens can obtain energy for growth by converting a limited number of substrates to methane under anaerobic conditions. Three types of methanogenic pathways are known: CO2 to methane, methanol to methane, and acetate to methane. Methanogens use 2-mercaptoethanesulfonate (CoM; coenzyme M) as the terminal methyl carrier in methanogenesis and have four enzymes for CoM biosynthesis. Coenzyme B-Coenzyme M heterodisulfide reductase (Hdr), requiring for the final reaction steps of methanogenic pathway, is divided into two types: cytoplasmic HdrABC in most methanogens and membrane-bound HdrED in Methanosarcina species. In methanotrophs and methyltrophs methane is oxidized to form formaldehyde, which is at the diverging point for further oxidation to CO2 for energy source and assimilation for biosynthesis. There are three pathways that convert formaldehyde to C2 or C3 compounds: serine pathway, ribulose monophosphate pathway, and xylulose monophosphate pathway. The first two pathways are found in prokaryotes and the third is found in yeast. As a special case of methylotrophs, various amines can be used as carbon sources in trimethylamine metabolism.

## Serine biosynthesis, glycerate-3P => serine (module M00020, complete in this genome)
(1) 3-Phospho-D-glycerate => 3-Phosphonooxypyruvate. 3-Phospho-D-glycerate + NAD+ <=> 3-Phosphonooxypyruvate + NADH + H+ (R01513, EC 1.1.1.95). Catalysed by D-3-phosphoglycerate dehydrogenase / 2-oxoglutarate reductase: serA (O1G21_14205).
(2) 3-Phosphonooxypyruvate => O-Phospho-L-serine. O-Phospho-L-serine + 2-Oxoglutarate <=> 3-Phosphonooxypyruvate + L-Glutamate (R04173, EC 2.6.1.52). Catalysed by phosphoserine aminotransferase: serC (O1G21_17410).
(3) O-Phospho-L-serine => L-Serine. O-Phospho-L-serine + H2O <=> L-Serine + Orthophosphate (R00582, EC 3.1.3.3). Catalysed by phosphoserine phosphatase: serB (O1G21_11575).

## Further reactions
* 2-Phospho-D-glycerate <=> Phosphoenolpyruvate. 2-Phospho-D-glycerate <=> Phosphoenolpyruvate + H2O (R00658, EC 4.2.1.11). Catalysed by enolase 1/2/3: eno (O1G21_16450).
* Phosphoenolpyruvate => Oxaloacetate. Orthophosphate + Oxaloacetate <=> H2O + Phosphoenolpyruvate + CO2 (R00345, EC 4.1.1.31). Catalysed by phosphoenolpyruvate carboxylase: ppc (O1G21_16515).
* Acetyl phosphate <=> Acetyl-CoA. Acetyl-CoA + Orthophosphate <=> CoA + Acetyl phosphate (R00230, EC 2.3.1.8). Catalysed by phosphate acetyltransferase: pta (O1G21_14510).
* Acetate <=> Acetyl-CoA. ATP + Acetate + CoA <=> AMP + Diphosphate + Acetyl-CoA (R00235, EC 6.2.1.1). Catalysed by acetyl-CoA synthetase: acsA (O1G21_01375), acs (O1G21_21020).
* (2S)-2-Phospholactate => (2S)-Lactyl-2-diphospho-5'-guanosine. (2S)-2-Phospholactate + GTP <=> (2S)-Lactyl-2-diphospho-5'-guanosine + Diphosphate (R09397, EC 2.7.7.68). Catalysed by 2-phospho-L-lactate/phosphoenolpyruvate guanylyltransferase: cofC (O1G21_14050).
* (2S)-Lactyl-2-diphospho-5'-guanosine + 7,8-Didemethyl-8-hydroxy-5-deazariboflavin => Coenzyme F420-0. 7,8-Didemethyl-8-hydroxy-5-deazariboflavin + (2S)-Lactyl-2-diphospho-5'-guanosine <=> Coenzyme F420-0 + GMP (R09398, EC 2.7.8.28). Catalysed by LPPG:FO 2-phospho-L-lactate transferase: cofD (O1G21_23855).
* D-Fructose 1,6-bisphosphate => D-Fructose 6-phosphate. D-Fructose 1,6-bisphosphate + H2O <=> D-Fructose 6-phosphate + Orthophosphate (R00762, EC 3.1.3.11). Catalysed by fructose-1,6-bisphosphatase II: glpX (O1G21_16120).
* Phosphoenolpyruvate => Enolpyruvoyl-2-diphospho-5'-guanosine. Phosphoenolpyruvate + GTP <=> Enolpyruvoyl-2-diphospho-5'-guanosine + Diphosphate (R12646, EC 2.7.7.105). Catalysed by 2-phospho-L-lactate/phosphoenolpyruvate guanylyltransferase: cofC.
* Enolpyruvoyl-2-diphospho-5'-guanosine + 7,8-Didemethyl-8-hydroxy-5-deazariboflavin => Dehydro coenzyme F420-0. Enolpyruvoyl-2-diphospho-5'-guanosine + 7,8-Didemethyl-8-hydroxy-5-deazariboflavin <=> GMP + Dehydro coenzyme F420-0 (R12648, EC 2.7.8.28). Catalysed by LPPG:FO 2-phospho-L-lactate transferase: cofD.
* Pyruvate => Phosphoenolpyruvate. ATP + Pyruvate + H2O <=> AMP + Phosphoenolpyruvate + Orthophosphate (R00199, EC 2.7.9.2). Catalysed by pyruvate, water dikinase: ppsA (O1G21_02880).

## Modules complete in this genome
* Serine biosynthesis, glycerate-3P => serine (M00020)
